NAD(+) biosynthesis in Oscillibacter hominis

Class: Cofactor biosynthesis. Proteins placed by automatic annotation (unreviewed entries).

Sub-pathway: nicotinate D-ribonucleotide from nicotinate
Step 1 of 1: nicotinate phosphoribosyltransferase (EC 6.3.4.21). Genes: H8790_04840 (A0A7G9B715)
  5-phospho-alpha-D-ribose 1-diphosphate + nicotinate + ATP + H2O = nicotinate beta-D-ribonucleotide + ADP + phosphate + diphosphate [RHEA:36163]

Sub-pathway: deamido-NAD(+) from nicotinate D-ribonucleotide
Step 1 of 1: nicotinate-nucleotide adenylyltransferase (EC 2.7.7.18); bis(5'-nucleosyl)-tetraphosphatase (symmetrical) (EC 3.6.1.41). Genes: nadD (H8790_04785, A0A7G9B704)
  nicotinate beta-D-ribonucleotide + ATP + H(+) = deamido-NAD(+) + diphosphate [RHEA:22860]
  P(1),P(4)-bis(5'-adenosyl) tetraphosphate + H2O = 2 ADP + 2 H(+) [RHEA:24252]

Sub-pathway: NAD(+) from deamido-NAD(+) (L-Gln route)
Step 1 of 1: NAD(+) synthase (glutamine-hydrolyzing) (EC 6.3.5.1). Genes: nadE (H8790_12110, A0A7G9B3N5)
  deamido-NAD(+) + L-glutamine + ATP + H2O = L-glutamate + AMP + diphosphate + NAD(+) + H(+) [RHEA:24384]
